A KEGG organism pathway
Organism: Citrobacter braakii (Prokaryotes > Bacteria > Enterobacteria > Citrobacter)
Genes are placed on KEGG's reference pathway by orthology. The organism may not use every step.

Interactions and regulation (reference wiring, genes placed by orthology):
- Orthophosphate is linked to phoR (relation type not given).
- phoR activates phoB by phosphorylation.
- phoB induces expression of A6J81_11345 [ALP].
- Nitrate/Nitrite is linked to A6J81_05895 [narX] and A6J81_24015 [narQ] (relation type not given).
- A6J81_05895 [narX] activates A6J81_05900 [narL] by phosphorylation.
- A6J81_05900 [narL] represses expression of A6J81_14725 [frdA], A6J81_14730 [frdB], A6J81_14735 [frdC] and A6J81_14740 [frdD].
- A6J81_05900 [narL] induces expression of A6J81_04430 [narG]/A6J81_05880 [narG], narH, narJ/A6J81_04440 [narJ], narI, fdnG, fdxH and A6J81_04380 [fdnI]/A6J81_04790 [fdnI].
- A6J81_24015 [narQ] activates A6J81_25150 [narP] and A6J81_05900 [narL] by phosphorylation.
- A6J81_25150 [narP] induces expression of fdnG, fdxH and A6J81_04380 [fdnI]/A6J81_04790 [fdnI].
- Magnesium cation is linked to A6J81_06800 [phoQ] (relation type not given).
- A6J81_06800 [phoQ] activates phoP by phosphorylation.
- Polymyxin B is linked to A6J81_06800 [phoQ] (relation type not given).
- Potassium cation is linked to A6J81_18900 [envZ] (relation type not given).
- A6J81_18900 [envZ] activates A6J81_18895 [ompR] by phosphorylation.
- A6J81_18895 [ompR] induces expression of A6J81_25025 [ompC] and A6J81_08120 [ompF].
- D-Glucose 6-phosphate is linked to A6J81_00235 [uhpC]/A6J81_11440 [uhpC]/A6J81_17435 [uhpC] (relation type not given).
- A6J81_00235 [uhpC]/A6J81_11440 [uhpC]/A6J81_17435 [uhpC] activates A6J81_17430 [uhpB].
- A6J81_17430 [uhpB] activates A6J81_17425 [uhpA] by phosphorylation.
- A6J81_17425 [uhpA] induces expression of A6J81_17440 [uhpT].
- L-Fucose is linked to A6J81_11435 [fusK] (relation type not given).
- A6J81_11435 [fusK] activates A6J81_11430 [fusR] by phosphorylation.
- A6J81_03725 [rstB] activates A6J81_03755 [rstA] by phosphorylation.
- A6J81_16170 [cpxA] activates A6J81_16165 [cpxR] by phosphorylation.
- A6J81_16165 [cpxR] induces expression of A6J81_12545 [degP] and A6J81_20390 [mzrA].
- A6J81_20390 [mzrA] activates A6J81_18900 [envZ].
- A6J81_13465 [creC] activates A6J81_13470 [creB] by phosphorylation.
- D-Glucose is linked to the complex of A6J81_25010 [rcsC] + A6J81_12365 [rcsF] (relation type not given).
- The complex of A6J81_25010 [rcsC] + A6J81_12365 [rcsF] activates A6J81_25020 [rcsD] by phosphorylation.
- A6J81_25020 [rcsD] activates the complex of A6J81_01325 [rcsA] + A6J81_25015 [rcsB] by phosphorylation.
- A6J81_01475 [sdiA] activates A6J81_01485 [uvrY].
- csrA induces expression of A6J81_22145 [barA].
- A6J81_22145 [barA] activates A6J81_01485 [uvrY] by phosphorylation.
- Fe3+ is linked to A6J81_14960 [basS] (relation type not given).
- A6J81_14960 [basS] activates A6J81_14955 [basR] by phosphorylation.
- A6J81_14955 [basR] induces expression of A6J81_24935 [arnB].
- Copper is linked to A6J81_06055 [cusS]/A6J81_25375 [cusS] (relation type not given).
- A6J81_06055 [cusS]/A6J81_25375 [cusS] activates A6J81_06050 [cusR]/A6J81_10360 [cusR] by phosphorylation.
- A6J81_06050 [cusR]/A6J81_10360 [cusR] induces expression of A6J81_10355 [cusC], A6J81_10350 [cusF], A6J81_10345 [cusB] and A6J81_10340 [cusA].
- A6J81_00690 [baeS] activates A6J81_00685 [baeR] by phosphorylation.
- A6J81_00685 [baeR] induces expression of A6J81_00695 [mdtD] and A6J81_24010 [acrD].
- A6J81_00685 [baeR] represses expression of A6J81_00710 [mdtA], A6J81_00705 [mdtB] and A6J81_00700 [mdtC].
- A6J81_23125 [evgS] activates A6J81_23120 [evgA] by phosphorylation.
- Trimethylamine N-oxide is linked to A6J81_10420 [torS] (relation type not given).
- A6J81_10420 [torS] activates A6J81_10410 [torR] by phosphorylation.
- A6J81_10410 [torR] induces expression of A6J81_00110 [torC]/A6J81_10405 [torC], A6J81_00115 [torA]/A6J81_10400 [torA] and A6J81_00120 [torD]/A6J81_10395 [torD].
- L-Noradrenaline/L-Adrenaline activates A6J81_20885 [qseC].
- A6J81_20885 [qseC] activates A6J81_20890 [qseB] by phosphorylation.
- A6J81_20890 [qseB] induces expression of lafA/A6J81_01440 [fliC], fliA/A6J81_11950 [fliA], motA/A6J81_11945 [motA], A6J81_01635 [flhD] and A6J81_01640 [flhC].
- Potassium cation activates A6J81_09635 [kdpD].
- A6J81_09635 [kdpD] activates A6J81_09640 [kdpE] by phosphorylation.
- A6J81_09640 [kdpE] induces expression of A6J81_09620 [kdpA], kdpB, A6J81_09630 [kdpC] and A6J81_09615 [kdpF].
- Ubiquinone/Menaquinone/2-Demethylmenaquinone inhibits A6J81_19810 [arcB].
- A6J81_19810 [arcB] activates A6J81_13455 [arcA] by phosphorylation.
- A6J81_23005 [tctE] activates A6J81_23000 [tctD] by phosphorylation.
- A6J81_23000 [tctD] induces expression of A6J81_22985 [tctA], A6J81_22990 [tctB] and A6J81_22995 [tctC].
- A6J81_12525 [glnD] activates A6J81_23595 [glnB].
- A6J81_23595 [glnB] activates A6J81_16460 [glnL].
- A6J81_16460 [glnL] activates A6J81_16465 [glnG] by phosphorylation.
- A6J81_16465 [glnG] induces expression of glnA.
- Zinc cation/Lead is linked to A6J81_15670 [zraS] (relation type not given).
- A6J81_15670 [zraS] activates A6J81_15665 [zraR] by phosphorylation.
- A6J81_15665 [zraR] induces expression of A6J81_15675 [zraP].
- Nitrogen is linked to A6J81_16460 [glnL] (relation type not given).
- pgtC activates pgtB.
- pgtB activates pgtA by phosphorylation.
- pgtA induces expression of pgtP.
- A6J81_18285 [atoC] induces expression of A6J81_04320 [ACAT]/A6J81_21810 [ACAT].
- L-Noradrenaline/L-Adrenaline is linked to A6J81_20885 [qseC] (relation type not given).
- A6J81_20885 [qseC] indirectly activates qseE.
- qseE activates the complex of A6J81_23590 [glrR] + A6J81_19845 [rpoN] by phosphorylation.
- The complex of A6J81_01655 [cheA]/A6J81_22480 [cheA] + A6J81_04530 [aer] group (A6J81_04530 [aer], A6J81_20495 [aer], A6J81_04090 [tsr], A6J81_13725 [tsr], A6J81_14310 [tsr], A6J81_14455 [tsr], A6J81_01670 [tar], A6J81_25565 [tar], A6J81_04760 [trg], A6J81_01675 [tap], A6J81_11615 [tap], A6J81_04260 [mcp], A6J81_20995 [mcp], A6J81_22465 [mcp], A6J81_24495 [mcp]) + A6J81_01660 [cheW]/A6J81_22495 [cheW] activates A6J81_01690 [cheY], A6J81_01685 [cheB]/A6J81_22470 [cheB] and A6J81_24850 [cheV] by phosphorylation.
- A6J81_01685 [cheB]/A6J81_22470 [cheB] inhibits A6J81_04530 [aer] group by demethylation.
- A6J81_01680 [cheR]/A6J81_22475 [cheR] activates A6J81_04530 [aer] group by methylation.
- Citrate is linked to dpiB (relation type not given).
- dpiB activates dpiA by phosphorylation.
- dpiA induces expression of citC, citD, A6J81_09985 [citE], citF, citX, A6J81_10000 [citG] and A6J81_10005 [citT].
- Fumarate is linked to A6J81_14890 [dcuS] (relation type not given).
- A6J81_14890 [dcuS] activates A6J81_14895 [dcuR] by phosphorylation.
- A6J81_14895 [dcuR] induces expression of A6J81_14900 [dcuB]/A6J81_24170 [dcuB]/A6J81_24175 [dcuB].
- Tetrathionate is linked to A6J81_03120 [ttrS] (relation type not given).
- A6J81_03120 [ttrS] activates ttrR by phosphorylation.
- ttrR induces expression of A6J81_03105 [ttrA], A6J81_03115 [ttrB] and A6J81_03110 [ttrC].
- Pyruvate activates A6J81_00435 [btsS].
- A6J81_00435 [btsS] activates A6J81_00440 [btsR] by phosphorylation.
- A6J81_00440 [btsR] induces expression of A6J81_13735 [btsT].
- Pyruvate activates A6J81_24445 [pyrS].
- A6J81_24445 [pyrS] activates A6J81_24440 [pyrR] by phosphorylation.
- A6J81_24440 [pyrR] induces expression of A6J81_18230 [oxlT].
- flgM/A6J81_07210 [flgM] inhibits fliA/A6J81_11950 [fliA].

Genes:
- phoR (A6J81_11270): two-component system sensor histidine kinase PhoR [K07636; EC 2.7.13.3]
- phoB (A6J81_11275): phosphate regulon transcriptional regulatory protein PhoB [K07657]
- A6J81_11345: alkaline phosphatase [K01077; EC 3.1.3.1]
- A6J81_17160: phosphate ABC transporter substrate-binding protein PstS [K02040]
- A6J81_06800: two-component system sensor histidine kinase PhoQ [K07637; EC 2.7.13.3]
- phoP (A6J81_06795): two-component system response regulator PhoP [K07660]
- A6J81_18900: two-component system sensor histidine kinase EnvZ [K07638; EC 2.7.13.3]
- A6J81_18895: DNA-binding response regulator [K07659]
- A6J81_25025: porin OmpC [K09475]
- A6J81_08120: porin [K09476]
- A6J81_16170: two-component system sensor histidine kinase CpxA [K07640; EC 2.7.13.3]
- A6J81_16165: DNA-binding response regulator [K07662]
- A6J81_20390: EnvZ/OmpR regulon moderator [K25864]
- A6J81_03725: two-component system sensor histidine kinase RstB [K07639; EC 2.7.13.3]
- A6J81_03755: two-component system response regulator RstA [K07661]
- A6J81_12545: serine endoprotease DegP [K04771; EC 3.4.21.107]
- A6J81_13465: two-component system sensor histidine kinase CreC [K07641; EC 2.7.13.3]
- A6J81_13470: two-component system response regulator CreB [K07663]
- A6J81_00690: two-component system sensor histidine kinase BaeA [K07642; EC 2.7.13.3]
- A6J81_00685: two-component system response regulator BaeR [K07664]
- A6J81_00710: multidrug transporter subunit MdtA [K07799]
- A6J81_00705: multidrug transporter subunit MdtB [K07788]
- A6J81_00700: multidrug transporter subunit MdtC [K07789]
- A6J81_00695: MFS transporter [K18326]
- A6J81_24010: multidrug efflux RND transporter permease subunit [K18324]
- A6J81_14960: two-component system sensor histidine kinase BasS [K07643; EC 2.7.13.3]
- A6J81_14955: two-component system response regulator BasR [K07771]
- A6J81_24935: UDP-4-amino-4-deoxy-L-arabinose aminotransferase [K07806; EC 2.6.1.87]
- A6J81_06055: HAMP domain-containing protein [K07644; EC 2.7.13.3]
- A6J81_25375: HAMP domain-containing protein [K07644; EC 2.7.13.3]
- A6J81_06050: DNA-binding response regulator [K07665]
- A6J81_10360: DNA-binding response regulator [K07665]
- A6J81_10355: copper transporter [K07796]
- A6J81_10350: copper-binding protein [K07810]
- A6J81_10345: efflux RND transporter periplasmic adaptor subunit [K07798]
- A6J81_10340: CusA/CzcA family heavy metal efflux RND transporter [K07787]
- A6J81_20885: two-component system sensor histidine kinase QseC [K07645; EC 2.7.13.3]
- A6J81_20890: two-component system response regulator QseB [K07666]
- A6J81_01635: flagellar transcriptional regulator FlhD [K02403]
- A6J81_01640: flagellar transcriptional regulator FlhC [K02402]
- A6J81_01440: flagellin FliC [K02406]
- lafA (A6J81_11980): lateral flagellin LafA [K02406]
- fliA (A6J81_01445): RNA polymerase sigma factor FliA [K02405]
- A6J81_11950: FliA/WhiG family RNA polymerase sigma factor [K02405]
- motA (A6J81_01645): flagellar motor stator protein MotA [K02556]
- A6J81_11945: flagellar motor stator protein MotA [K02556]
- A6J81_09635: two-component system sensor histidine kinase KdbD [K07646; EC 2.7.13.3]
- A6J81_09640: two-component system response regulator KdpE [K07667]
- A6J81_09620: potassium-transporting ATPase subunit KdpA [K01546]
- kdpB (A6J81_09625): K(+)-transporting ATPase subunit B [K01547; EC 7.2.2.6]
- A6J81_09630: potassium-transporting ATPase subunit KdpC [K01548]
- A6J81_09615: K(+)-transporting ATPase subunit F [K01545]
- A6J81_10420: TMAO reductase system sensor histidine kinase/response regulator TorS [K07647; EC 2.7.13.3]
- A6J81_10410: two-component system response regulator TorR [K07772]
- A6J81_00110: pentaheme c-type cytochrome TorC [K03532]
- A6J81_10405: pentaheme c-type cytochrome TorC [K03532]
- A6J81_00115: trimethylamine-N-oxide reductase TorA [K07811; EC 1.7.2.3]
- A6J81_10400: trimethylamine-N-oxide reductase TorA [K07811; EC 1.7.2.3]
- A6J81_00120: molecular chaperone TorD [K03533]
- A6J81_10395: molecular chaperone TorD [K03533]
- A6J81_19810: aerobic respiration two-component sensor histidine kinase ArcB [K07648; EC 2.7.13.3]
- A6J81_13455: two-component system response regulator ArcA [K07773]
- A6J81_23005: sensor histidine kinase [K07649; EC 2.7.13.3]
- A6J81_23000: transcriptional regulator TctD [K07774]
- A6J81_22985: tripartite tricarboxylate transporter permease [K07793]
- A6J81_22990: tripartite tricarboxylate transporter TctB family protein [K07794]
- A6J81_22995: tripartite tricarboxylate transporter substrate binding protein [K07795]
- A6J81_17275: chromosomal replication initiator protein DnaA [K02313]
- A6J81_04275: D-alanyl-D-alanine dipeptidase [K08641; EC 3.4.13.22]
- A6J81_10175: TonB-dependent siderophore receptor [K19611]
- dpiB (A6J81_09970): GHKL domain-containing protein [K07700; EC 2.7.13.3]
- dpiA (A6J81_09965): response regulator [K07702]
- citC (A6J81_09975): [citrate (pro-3S)-lyase] ligase [K01910; EC 6.2.1.22]
- citD (A6J81_09980): citrate lyase acyl carrier protein [K01646]
- A6J81_09985: citrate lyase subunit beta [K01644; EC 4.1.3.34]
- citF (A6J81_09990): citrate lyase subunit alpha [K01643; EC 2.8.3.10]
- citX (A6J81_09995): citrate lyase holo-[acyl-carrier protein] synthase [K05964; EC 2.7.7.61]
- A6J81_10000: triphosphoribosyl-dephospho-CoA synthase [K05966; EC 2.4.2.52]
- A6J81_10005: anion permease [K09477]
- A6J81_14890: two-component system sensor histidine kinase DcuS [K07701; EC 2.7.13.3]
- A6J81_14895: two-component system response regulator DcuR [K07703]
- A6J81_14900: anaerobic C4-dicarboxylate transporter [K07792]
- A6J81_24170: anaerobic C4-dicarboxylate transporter [K07792]
- A6J81_24175: anaerobic C4-dicarboxylate transporter [K07792]
- A6J81_04350: NAD-dependent malic enzyme [K00027; EC 1.1.1.38]
- A6J81_22550: NAD-dependent malic enzyme [K00027; EC 1.1.1.38]
- A6J81_00435: sensor histidine kinase [K27882; EC 2.7.13.3]
- A6J81_00440: two-component system response regulator YehT [K27883]
- A6J81_13735: carbon starvation protein A [K23676]
- A6J81_24445: sensor histidine kinase [K27884; EC 2.7.13.3]
- A6J81_24440: DNA-binding response regulator [K27885]
- A6J81_18230: oxalate/formate antiport family MFS transporter [K08177]
- A6J81_05895: nitrate/nitrite two-component system sensor histidine kinase NarX [K07673; EC 2.7.13.3]
- A6J81_05900: two-component system response regulator NarL [K07684]
- A6J81_24015: nitrate/nitrite two-component system sensor histidine kinase NarQ [K07674; EC 2.7.13.3]
- A6J81_25150: DNA-binding response regulator [K07685]
- A6J81_04430: nitrate reductase subunit alpha [K00370; EC 1.7.5.1, 1.7.99.-]
- A6J81_05880: nitrate reductase subunit alpha [K00370; EC 1.7.5.1, 1.7.99.-]
- narH (A6J81_04435): nitrate reductase subunit beta [K00371; EC 1.7.5.1, 1.7.99.-]
- narH (A6J81_05875): nitrate reductase subunit beta [K00371; EC 1.7.5.1, 1.7.99.-]
- narI (A6J81_04445): respiratory nitrate reductase subunit gamma [K00374; EC 1.7.5.1, 1.7.99.-]
- narI (A6J81_05865): respiratory nitrate reductase subunit gamma [K00374; EC 1.7.5.1, 1.7.99.-]
- A6J81_04440: nitrate reductase molybdenum cofactor assembly chaperone [K00373]
- narJ (A6J81_05870): nitrate reductase molybdenum cofactor assembly chaperone [K00373]
- fdnG (A6J81_04390): formate dehydrogenase-N subunit alpha [K08348; EC 1.17.5.3]
- fdnG (A6J81_04780): formate dehydrogenase-N subunit alpha [K08348; EC 1.17.5.3]
- fdxH (A6J81_04385): formate dehydrogenase subunit beta [K08349]
- fdxH (A6J81_04785): formate dehydrogenase subunit beta [K08349]
- A6J81_04380: formate dehydrogenase cytochrome b556 subunit [K08350]
- A6J81_04790: formate dehydrogenase subunit gamma [K08350]
- A6J81_14725: fumarate reductase (quinol) flavoprotein subunit [K00244; EC 1.3.5.1]
- A6J81_14730: succinate dehydrogenase/fumarate reductase iron-sulfur subunit [K00245; EC 1.3.5.1]
- A6J81_14735: fumarate reductase subunit FrdC [K00246]
- A6J81_14740: fumarate reductase subunit FrdD [K00247]
- A6J81_00235: MFS transporter [K07783]
- A6J81_11440: MFS transporter family glucose-6-phosphate receptor UhpC [K07783]
- A6J81_17435: MFS transporter family glucose-6-phosphate receptor UhpC [K07783]
- A6J81_17430: signal transduction histidine-protein kinase/phosphatase UhpB [K07675; EC 2.7.13.3]
- A6J81_17425: transcriptional regulator UhpA [K07686]
- A6J81_17440: hexose-6-phosphate:phosphate antiporter [K07784]
- A6J81_11435: sensor histidine kinase [K20263; EC 2.7.13.3]
- A6J81_11430: DNA-binding response regulator [K20264]
- A6J81_12365: Rcs stress response system protein RcsF [K06080]
- A6J81_25010: two-component system sensor histidine kinase RcsC [K07677; EC 2.7.13.3]
- A6J81_25020: phosphotransferase RcsD [K07676; EC 2.7.13.3]
- A6J81_01325: transcriptional regulator RcsA [K07781]
- A6J81_25015: transcriptional regulator RcsB [K07687]
- A6J81_22145: two-component sensor histidine kinase BarA [K07678; EC 2.7.13.3]
- A6J81_01485: two-component system response regulator UvrY [K07689]
- A6J81_01475: transcriptional regulator SdiA [K07782]
- csrA (A6J81_22745): carbon storage regulator [K03563]
- A6J81_23125: histidine kinase [K07679; EC 2.7.13.3]
- A6J81_23120: DNA-binding response regulator [K07690]
- A6J81_10445: fimbriae biosynthesis transcriptional regulator FimZ [K07688]
- A6J81_06165: SCPU domain-containing protein [K27078]
- A6J81_06180: spore coat protein U [K27078]
- A6J81_06170: molecular chaperone [K07346]
- A6J81_12625: molecular chaperone [K07346]
- A6J81_20105: molecular chaperone FimC [K07346]
- A6J81_00480: fimbrial assembly protein [K07347]
- A6J81_06175: fimbrial biogenesis outer membrane usher protein [K07347]
- A6J81_12620: fimbrial biogenesis outer membrane usher protein [K07347]
- A6J81_12685: outer membrane usher protein [K07347]
- A6J81_20100: outer membrane usher protein FimD [K07347]
- A6J81_12525: bifunctional uridylyltransferase/uridylyl-removing protein GlnD [K00990; EC 2.7.7.59]
- A6J81_23595: nitrogen regulatory protein P-II [K04751]
- A6J81_16460: nitrogen regulation protein NR(II) [K07708; EC 2.7.13.3]
- A6J81_16465: nitrogen regulation protein NR(I) [K07712]
- glnA (A6J81_16450): glutamate--ammonia ligase [K01915; EC 6.3.1.2]
- A6J81_15670: two-component system sensor histidine kinase ZraS [K07709; EC 2.7.13.3]
- A6J81_15665: sigma-54-dependent Fis family transcriptional regulator [K07713]
- A6J81_15675: zinc resistance-associated protein ZraP [K07803]
- A6J81_18285: transcriptional regulator [K07714]
- A6J81_04320: acetyl-CoA C-acetyltransferase [K00626; EC 2.3.1.9]
- A6J81_21810: acetyl-CoA C-acetyltransferase [K00626; EC 2.3.1.9]
- pgtC (A6J81_24475): phosphoglycerate transport regulator PgtC [K08478]
- pgtB (A6J81_24480): two-component system sensor histidine kinase PgtB [K08475; EC 2.7.13.3]
- pgtA (A6J81_24485): two-component system response regulator PgtA [K08476]
- pgtP (A6J81_24470): phosphoglycerate transporter PgtP [K11382]
- A6J81_18315: dicarboxylate/amino acid:cation symporter [K11103]
- A6J81_19845: RNA polymerase sigma-54 factor [K03092]
- qseE (A6J81_23580): two component system sensor histidine kinase QseE/GlrK [K07711; EC 2.7.13.3]
- A6J81_23590: two-component system response regulator GlrR [K07715]
- A6J81_21005: hydrogenase 2 small subunit [K06282; EC 1.12.99.6]
- A6J81_21020: hydrogenase 2 large subunit [K06281; EC 1.12.99.6]
- A6J81_01680: protein-glutamate O-methyltransferase CheR [K00575; EC 2.1.1.80]
- A6J81_22475: chemotaxis protein CheR [K00575; EC 2.1.1.80]
- A6J81_04260: methyl-accepting chemotaxis protein [K03406]
- A6J81_20995: methyl-accepting chemotaxis protein [K03406]
- A6J81_22465: methyl-accepting chemotaxis protein [K03406]
- A6J81_24495: methyl-accepting chemotaxis protein [K03406]
- A6J81_04090: HAMP domain-containing protein [K05874]
- A6J81_13725: methyl-accepting chemotaxis protein [K05874]
- A6J81_14310: HAMP domain-containing protein [K05874]
- A6J81_14455: methyl-accepting chemotaxis protein [K05874]
- A6J81_01670: methyl-accepting chemotaxis protein II [K05875]
- A6J81_25565: methyl-accepting chemotaxis protein [K05875]
- A6J81_04760: methyl-accepting chemotaxis protein [K05876]
- A6J81_01675: HAMP domain-containing protein [K05877]
- A6J81_11615: HAMP domain-containing protein [K05877]
- A6J81_04530: PAS domain S-box protein [K03776]
- A6J81_20495: PAS domain S-box protein [K03776]
- A6J81_01660: chemotaxis protein CheW [K03408]
- A6J81_22495: chemotaxis protein [K03408]
- A6J81_01655: chemotaxis protein CheA [K03407; EC 2.7.13.3]
- A6J81_22480: hybrid sensor histidine kinase/response regulator [K03407; EC 2.7.13.3]
- A6J81_01690: chemotaxis protein CheY [K03413]
- A6J81_01685: chemotaxis response regulator protein-glutamate methylesterase [K03412; EC 3.1.1.61, 3.5.1.44]
- A6J81_22470: protein-glutamate methylesterase [K03412; EC 3.1.1.61, 3.5.1.44]
- A6J81_24850: chemotaxis protein CheV [K03415]
- A6J81_14125: C4-dicarboxylate ABC transporter [K11688]
- A6J81_14120: TRAP transporter small permease [K11689]
- A6J81_14115: TRAP transporter large permease [K11690]
- A6J81_03120: sensor histidine kinase [K13040; EC 2.7.13.3]
- ttrR (A6J81_03125): two-component system response regulator TtrR [K13041]
- A6J81_03105: tetrathionate reductase subunit TtrA [K08357]
- A6J81_03115: tetrathionate reductase subunit TtrB [K08358]
- A6J81_03110: tetrathionate reductase subunit TtrC [K08359]
- artP (A6J81_09845): amino acid ABC transporter ATP-binding protein [K10004; EC 7.4.2.1]
- A6J81_09840: amino acid ABC transporter permease [K10002]
- A6J81_09835: amino acid ABC transporter permease [K10003]
- A6J81_09830: glutamate/aspartate ABC transporter substrate-binding protein [K10001]
- A6J81_16920: Crp/Fnr family transcriptional regulator [K10914]
- A6J81_19105: cAMP-activated global transcriptional regulator CRP [K10914]
- A6J81_04095: glutaminase [K01425; EC 3.5.1.2]
- A6J81_09370: glutaminase [K01425; EC 3.5.1.2]
- petA (A6J81_07765): ubiquinol-cytochrome c reductase iron-sulfur subunit [K00411; EC 7.1.1.8]
- A6J81_07770: cytochrome b [K00412]
- A6J81_07775: cytochrome c1 [K00413]
- A6J81_04660: cytochrome ubiquinol oxidase subunit I [K00425; EC 7.1.1.7]
- A6J81_09330: cytochrome bd-I ubiquinol oxidase subunit I [K00425; EC 7.1.1.7]
- cydB (A6J81_04665): cytochrome d ubiquinol oxidase subunit II [K00426; EC 7.1.1.7]
- cydB (A6J81_09325): cytochrome d ubiquinol oxidase subunit II [K00426; EC 7.1.1.7]
- A6J81_09320: cytochrome bd-I oxidase subunit CydX [K00424; EC 7.1.1.7]
- A6J81_20825: outer membrane channel protein TolC [K12340]
- A6J81_00755: polysaccharide export protein Wza [K01991]
- A6J81_00760: low molecular weight protein-tyrosine-phosphatase Wzb [K25307; EC 3.1.3.48]
- A6J81_00765: tyrosine-protein kinase Wzc [K16692; EC 2.7.10.3]
- A6J81_00900: UDP-N-acetylglucosamine 2-epimerase (non-hydrolyzing) [K01791; EC 5.1.3.14]
- A6J81_16855: UDP-N-acetylglucosamine 2-epimerase (non-hydrolyzing) [K01791; EC 5.1.3.14]
- A6J81_16850: UDP-N-acetyl-D-mannosamine dehydrogenase [K02472; EC 1.1.1.336]
- A6J81_09160: putative acyl-CoA thioester hydrolase [K01051; EC 3.1.1.11]
- A6J81_03350: RNA polymerase subunit sigma [K23514]
- A6J81_03345: FecR family protein [K07165]
- A6J81_07210: anti-sigma-28 factor FlgM [K02398]
- flgM (A6J81_12060): flagellar biosynthesis anti-sigma factor FlgM [K02398]

Name of this pathway: Two-component system - Citrobacter braakii
KEGG pathway cbra02020
Class: Environmental Information Processing > Signal transduction

Two-component signal transduction systems enable bacteria to sense, respond, and adapt to changes in their environment or in their intracellular state. Each two-component system consists of a sensor protein-histidine kinase (HK) and a response regulator (RR). In the prototypical two-component pathway, the sensor HK phosphorylates its own conserved His residue in response to a signal(s) in the environment. Subsequently, the phosphoryl group of HK is transferred onto a specific Asp residue on the RR. The activated RR can then effect changes in cellular physiology, often by regulating gene expression. Two-component pathways thus often enable cells to sense and respond to stimuli by inducing changes in transcription.
